Pathway: Sulfur metabolism - Thiorhodovibrio frisius
KEGG pathway tfri00920
Organism: Thiorhodovibrio frisius (Prokaryotes > Bacteria > other Gammaproteobacteria > Thiorhodovibrio)
Derived from the reference map by orthology, which does not show that the pathway is active here.
Only part of this genome's gene assignments is listed here.
Class: Metabolism > Energy metabolism

Sulfur is an essential element for life and the metabolism of organic sulfur compounds plays an important role in the global sulfur cycle. Sulfur occurs in various oxidation states ranging from +6 in sulfate to -2 in sulfide (H2S). Sulfate reduction can occur in both an energy consuming assimilatory pathway and an energy producing dissimilatory pathway. The assimilatory pathway, which is found in a wide range of organisms, produces reduced sulfur compounds for the biosynthesis of S-containing amino acids and does not lead to direct excretion of sulfide. In the dissimilatory pathway, which is restricted to obligatory anaerobic bacterial and archaeal lineages, sulfate (or sulfur) is the terminal electron acceptor of the respiratory chain producing large quantities of inorganic sulfide. Both pathways start from the activation of sulfate by reaction with ATP to form adenylyl sulfate (APS). In the assimilatory pathway APS is converted to 3'-phosphoadenylyl sulfate (PAPS) and then reduced to sulfite, and sulfite is further reduced to sulfide by the assimilatory sulfite reductase. In the dissimilatory pathway APS is directly reduced to sulfite, and sulfite is further reduced to sulfide by the dissimilatory sulfite reductase. The capacity for oxidation of sulfur is quite widespread among bacteria and archaea, comprising phototrophs and chemolithoautotrophs. The SOX (sulfur-oxidation) system is a well-known sulfur oxidation pathway and is found in both photosynthetic and non-photosynthetic sulfur-oxidizing bacteria. Green sulfur bacteria and purple sulfur bacteria carry out anoxygenic photosynthesis with reduced sulfur compounds such as sulfide and elemental sulfur, as well as thiosulfate (in some species with the SOX system), as the electron donor for photoautotrophic growth. In some chemolithoautotrophic sulfur oxidizers (such as Thiobacillus denitrificans), it has been suggested that dissimilatory sulfur reduction enzymes operate in the reverse direction, forming a sulfur oxidation pathway from sulfite to APS and then to sulfate.

Dissimilatory sulfate reduction, sulfate => H2S (module M00596, complete in this genome):
Step 1: Sulfate <=> Adenylyl sulfate. ATP + Sulfate <=> Diphosphate + Adenylyl sulfate (R00529, EC 2.7.7.4). Catalysed by sulfate adenylyltransferase: sat (Thiofri_03810).
Step 2: Adenylyl sulfate <=> Sulfite. AMP + Sulfite + FAD <=> Adenylyl sulfate + FADH2 (R08553, EC 1.8.99.2). Catalysed by adenylylsulfate reductase, subunit A: aprA (Thiofri_03807); adenylylsulfate reductase, subunit B: aprB (Thiofri_03808).
Step 3: Sulfite <=> Protein-trisulfide. Protein-trisulfide + NAD+ + 3 H2O <=> Protein dithiol + Sulfite + NADH + H+ (R00861, EC 1.8.1.22). Catalysed by dissimilatory sulfite reductase alpha subunit: dsrA (Thiofri_03979); dissimilatory sulfite reductase beta subunit: dsrB (Thiofri_03978); dissimilatory sulfite reductase flavoprotein subunit: dsrK (Thiofri_03971).
Step 4: Protein-trisulfide <=> Hydrogen sulfide. Hydrogen sulfide + Protein dithiol + 2 p-Benzoquinone <=> Protein-trisulfide + 2 Hydroquinone (R13227, EC 1.8.5.10). Catalysed by [DsrC]-trisulfide reductase subunit M: narI (Thiofri_03973); [DsrC]-trisulfide reductase subunit K: dsrM (Thiofri_03972); [DsrC]-trisulfide reductase subunit J: dsrL (Thiofri_03970); [DsrC]-trisulfide reductase subunit O: dsrJ (Thiofri_03969); [DsrC]-trisulfide reductase subunit P: dsrO (Thiofri_03968).

Further reactions:
* L-Serine => O-Acetyl-L-serine. L-Serine + Acetyl-CoA <=> O-Acetyl-L-serine + CoA (R00586, EC 2.3.1.30). Catalysed by serine O-acetyltransferase: cysE (Thiofri_04252).
* Thiosulfate => Sulfate. Thiosulfate + 5 H2O + 8 Ferricytochrome c <=> 2 Sulfate + 8 Ferrocytochrome c + 10 H+ (R10151). Catalysed by sulfur-oxidizing protein SoxY: Thiofri_04248; sulfur-oxidizing protein SoxZ: soxZ (Thiofri_04249).
* Hydrogen sulfide => Sulfur. Hydrogen sulfide + 2 Ferricytochrome c <=> Sulfur + 2 Ferrocytochrome c + 2 H+ (R09499, EC 1.8.2.3). Catalysed by sulfide dehydrogenase [flavocytochrome c] flavoprotein chain: fccB_1 (Thiofri_00955), fccB_2 (Thiofri_04639); cytochrome subunit of sulfide dehydrogenase: fccA (Thiofri_04640).
* O-Succinyl-L-homoserine + Hydrogen sulfide => Succinate + L-Homocysteine. O-Succinyl-L-homoserine + Hydrogen sulfide <=> L-Homocysteine + Succinate (R01288, EC 2.5.1.-). Catalysed by O-succinylhomoserine sulfhydrylase: metZ (Thiofri_02417).
* Hydrogen sulfide => Polysulfide. n Hydrogen sulfide + n Quinone <=> Polysulfide + n Hydroquinone (R10152, EC 1.8.5.4). Catalysed by sulfide:quinone oxidoreductase: sqrD (Thiofri_01966), sqrF (Thiofri_02206).
* Sulfite => Sulfate. Sulfite + Quinone + H2O <=> Sulfate + Hydroquinone (R11487, EC 1.8.5.6). Catalysed by sulfite dehydrogenase (quinone) subunit SoeA: soeA (Thiofri_03816); sulfite dehydrogenase (quinone) subunit SoeB: soeB (Thiofri_03815); sulfite dehydrogenase (quinone) subunit SoeC: soeC (Thiofri_03814).
* Thiosulfate => Sulfite. Thiosulfate + Cyanide ion <=> Sulfite + Thiocyanate (R01931, EC 2.8.1.1). Catalysed by thiosulfate/3-mercaptopyruvate sulfurtransferase: sseA (Thiofri_01914).
* L-Homoserine => O-Succinyl-L-homoserine. Succinyl-CoA + L-Homoserine <=> CoA + O-Succinyl-L-homoserine (R01777, EC 2.3.1.46). Catalysed by homoserine O-succinyltransferase/O-acetyltransferase: metA (Thiofri_03616).
* Trithionate + HO- + NAD+ + 2 H2O <=> 3 HSO3- + NADH + H+ (R00295, EC 1.8.1.22). Catalysed by dissimilatory sulfite reductase alpha subunit: dsrA; dissimilatory sulfite reductase beta subunit: dsrB; dissimilatory sulfite reductase flavoprotein subunit: dsrK.

Other genes on the map:
* cysA_1 (Thiofri_01536): sulfate/thiosulfate transport system ATP-binding protein [K02045; EC 7.3.2.3]
* Thiofri_02470: ABC transporter, substrate-binding protein, aliphatic sulfonates family [K15553]
* cmpD (Thiofri_04542): sulfonate transport system ATP-binding protein [K15555; EC 7.6.2.14]

Modules complete in this genome:
* Dissimilatory sulfate reduction, sulfate => H2S (M00596)
* Sulfide oxidation, sulfide => sulfur (M00985)
